Cutibacterium acnes TP-CU411
============================

Carbohydrate-active enzymes of this genome, by CAZy family (locus or protein name [GenBank protein]).
Taxonomy ID: 1747
Lineage: cellular organisms; Bacteria; Bacillati; Actinomycetota; Actinomycetes; Propionibacteriales; Propionibacteriaceae; Cutibacterium
Glycoside Hydrolases (GH) in 51 proteins; GlycosylTransferases (GT) in 23 proteins; Polysaccharide Lyases (PL) in 1 proteins; Carbohydrate Esterases (CE) in 5 proteins; Carbohydrate-Binding Modules (CBM) in 5 proteins

GH1
  TPCU411_10840 (Bglh3) [BDE67479.1]
GH2
  TPCU411_16270 (LacZ) [BDE68022.1]
  TPCU411_22690 [BDE68664.1]
  TPCU411_09700 [BDE67365.1]
GH3
  TPCU411_15720 [BDE67967.1]
  TPCU411_20910 (fragment) [BDE68486.1]
  TPCU411_20900 (fragment) [BDE68485.1]
GH4
  TPCU411_23420 [BDE68737.1]
GH5
  TPCU411_20310 [BDE68426.1]
  TPCU411_05840 [BDE66979.1]
  TPCU411_14070 (fragment) [BDE67802.1]
  TPCU411_14080 (fragment) [BDE67803.1]
GH13
  TPCU411_21130 (fragment) [BDE68508.1]
  TPCU411_08330 [BDE67228.1]
  TPCU411_10530 [BDE67448.1]
  TPCU411_15550 (fragment) [BDE67950.1]
  TPCU411_05240 [BDE66919.1]
  TPCU411_15560 (fragment) [BDE67951.1]
  TPCU411_10540 (Glge2) [BDE67449.1]
GH18
  TPCU411_14160 [BDE67811.1]
  TPCU411_09250 [BDE67320.1]
GH20
  TPCU411_14090 [BDE67804.1]
  TPCU411_23470 [BDE68742.1]
GH25
  TPCU411_15870 (fragment) [BDE67982.1]
GH29
  TPCU411_05430 [BDE66938.1]
GH31
  TPCU411_22680 [BDE68663.1]
GH33
  TPCU411_15170 (fragment) [BDE67912.1]
  TPCU411_06250 (fragment) [BDE67020.1]
  TPCU411_15180 (fragment) [BDE67913.1]
  TPCU411_06260 [BDE67021.1]
GH35
  TPCU411_17480 (fragment) [BDE68143.1]
GH38
  TPCU411_14060 [BDE67801.1]
  TPCU411_23430 [BDE68738.1]
GH51
  TPCU411_22410 (fragment) [BDE68636.1]
GH65
  TPCU411_10460 [BDE67441.1]
GH77
  TPCU411_16090 (MalQ) [BDE68004.1]
GH85
  TPCU411_17350 (fragment) [BDE68130.1]
  TPCU411_17340 (fragment) [BDE68129.1]
GH95
  TPCU411_00080 (fragment) [BDE66403.1]
  TPCU411_00070 (fragment) [BDE66402.1]
GH112
  TPCU411_23650 (fragment) [BDE68760.1]
GH123
  TPCU411_18960 [BDE68291.1]
GH125
  TPCU411_23460 [BDE68741.1]
GH136
  TPCU411_18930 [BDE68288.1]
GH154
  TPCU411_03050 (fragment) [BDE66700.1]
GH170
  TPCU411_10810 (fragment) [BDE67476.1]
GH184
  TPCU411_05680 [BDE66963.1]
  TPCU411_p240 [BDE68784.1]
GT2
  TPCU411_16200 [BDE68015.1]
  TPCU411_16250 (ExoA) [BDE68020.1]
  TPCU411_11680 [BDE67563.1]
GT4
  TPCU411_00730 (fragment) [BDE66468.1]
  TPCU411_17510 [BDE68146.1]
  TPCU411_05780 [BDE66973.1]
  TPCU411_00740 (fragment) [BDE66469.1]
  TPCU411_00850 [BDE66480.1]
  TPCU411_17210 [BDE68116.1]
  TPCU411_06140 [BDE67009.1]
  TPCU411_00540 [BDE66449.1]
  TPCU411_00760 [BDE66471.1]
GT20
  TPCU411_08970 (OtsA) [BDE67292.1]
GT28
  TPCU411_07060 (fragment) [BDE67101.1]
  TPCU411_07070 (fragment) [BDE67102.1]
GT35
  TPCU411_23620 [BDE68757.1]
GT39
  TPCU411_04510 [BDE66846.1]
GT51
  TPCU411_00500 [BDE66445.1]
  TPCU411_20760 [BDE68471.1]
GT87
  TPCU411_06220 [BDE67017.1]
GT119
  TPCU411_07050 [BDE67100.1]
GTnc
  TPCU411_00520 [BDE66447.1]
  TPCU411_00550 [BDE66450.1]
PL8
  TPCU411_03030 [BDE66698.1]
CE4
  TPCU411_20730 [BDE68468.1]
  TPCU411_02920 [BDE66687.1]
  TPCU411_20690 [BDE68464.1]
CE7
  TPCU411_01880 [BDE66583.1]
CE9
  TPCU411_04090 [BDE66804.1]
CBM32+GH101
  TPCU411_15260 [BDE67921.1]
CBM48+GH13
  TPCU411_10510 (GlgB) [BDE67446.1]
  TPCU411_10550 [BDE67450.1]
CBM50+CBM50
  TPCU411_23280 [BDE68723.1]
  TPCU411_p440 [BDE68804.1]